ntng2b
Organism: Danio rerio

Ligands in cell-cell communication lists:
lrrc4.1: listed by CellChatDB; NGL signalling; cell-cell contact; KEGG: mmu04514
lrrc4.2: listed by CellChatDB; NGL signalling; cell-cell contact; KEGG: mmu04514